Pentose phosphate pathway in Callaeas wilsoni

Class: Carbohydrate degradation. Proteins placed by automatic annotation (unreviewed entries).

Sub-pathway: D-glyceraldehyde 3-phosphate and beta-D-fructose 6-phosphate from D-ribose 5-phosphate and D-xylulose 5-phosphate (non-oxidative stage)
Step 2 of 3: transaldolase (EC 2.2.1.2). Genes: Taldo1 (CALWIL_R03900, A0A7L4LGD2)
  D-sedoheptulose 7-phosphate + D-glyceraldehyde 3-phosphate = D-erythrose 4-phosphate + beta-D-fructose 6-phosphate [RHEA:17053]

Sub-pathway: D-ribulose 5-phosphate from D-glucose 6-phosphate (oxidative stage)
Step 2 of 3: 6-phosphogluconolactonase (EC 3.1.1.31); glucose-6-phosphate dehydrogenase (NADP(+)) (EC 1.1.1.49); glucose-6-phosphate dehydrogenase [NAD(P)(+)] (EC 1.1.1.363); glucose 1-dehydrogenase [NAD(P)(+)] (EC 1.1.1.47). Genes: H6pd (CALWIL_R08618, A0A7L4L852)
  6-phospho-D-glucono-1,5-lactone + H2O = 6-phospho-D-gluconate + H(+) [RHEA:12556]
  D-glucose 6-phosphate + NADP(+) = 6-phospho-D-glucono-1,5-lactone + NADPH + H(+) [RHEA:15841]
  D-glucose 6-phosphate + NAD(+) = 6-phospho-D-glucono-1,5-lactone + NADH + H(+) [RHEA:38215]
  D-glucose + NADP(+) = D-glucono-1,5-lactone + NADPH + H(+) [RHEA:14405]
  D-glucose 6-sulfate + NADP(+) = 6-sulfo-D-glucono-1,5-lactone + NADPH + H(+) [RHEA:62080]
  2-deoxy-D-glucose 6-phosphate + NADP(+) = 2-deoxy-6-phospho-D-glucono-1,5-lactone + NADPH + H(+) [RHEA:62068]
  D-galactose 6-phosphate + NAD(+) = 6-phospho-D-galactono-1,5-lactone + NADH + H(+) [RHEA:62076]
  2-deoxy-D-glucose 6-phosphate + NAD(+) = 2-deoxy-6-phospho-D-glucono-1,5-lactone + NADH + H(+) [RHEA:62064]
  D-galactose 6-phosphate + NADP(+) = 6-phospho-D-galactono-1,5-lactone + NADPH + H(+) [RHEA:62072]
  D-glucose + NAD(+) = D-glucono-1,5-lactone + NADH + H(+) [RHEA:14293]
  D-glucosamine 6-phosphate + NADP(+) = 2-amino-2-deoxy-6-phospho-D-glucono-1,5-lactone + NADPH + 2 H(+) [RHEA:62088]
Step 3 of 3: phosphogluconate dehydrogenase (NADP(+)-dependent, decarboxylating) (EC 1.1.1.44). Genes: Pgd (CALWIL_R06443, A0A7L4LDI3)
  6-phospho-D-gluconate + NADP(+) = D-ribulose 5-phosphate + CO2 + NADPH [RHEA:10116]

Not placed at a step:
Other members. Genes: Rpia (CALWIL_R08219, A0A7L4KKS4)
